Organism: Paecilomyces variotii No. 5. Proteins placed by automatic annotation (unreviewed entries).

Sub-pathway: lanosterol from farnesyl diphosphate
Step 1 of 3: squalene synthase (EC 2.5.1.21). Genes: PVAR5_4988 (V5G2V9)
  2 (2E,6E)-farnesyl diphosphate + NADH + H(+) = squalene + 2 diphosphate + NAD(+) [RHEA:32299]
  2 (2E,6E)-farnesyl diphosphate + NADPH + H(+) = squalene + 2 diphosphate + NADP(+) [RHEA:32295]
Step 2 of 3: squalene monooxygenase (EC 1.14.14.17). Genes: PVAR5_6058 (V5FZ80)
  squalene + reduced [NADPH--hemoprotein reductase] + O2 = (S)-2,3-epoxysqualene + oxidized [NADPH--hemoprotein reductase] + H2O + H(+) [RHEA:25282]

Pathway: lanosterol biosynthesis (terpene metabolism) in Paecilomyces variotii No. 5.
